Peptidoglycan biosynthesis in Capsicum baccatum

Class: Cell wall biogenesis. Proteins placed by automatic annotation (unreviewed entries).

Member: UDP-N-acetylmuramate dehydrogenase (EC 1.3.1.98). Genes: CQW23_03328 (A0A2G2XBG0)
  UDP-N-acetyl-alpha-D-muramate + NADP(+) = UDP-N-acetyl-3-O-(1-carboxyvinyl)-alpha-D-glucosamine + NADPH + H(+) [RHEA:12248]
